Organism: Photorhabdus cinerea. Proteins placed by automatic annotation (unreviewed entries).

Sub-pathway: UDP from UMP (UMPK route)
Step 1 of 1: UMP kinase (EC 2.7.4.22). Genes: pyrH (C5469_09965, A0A7X5QDS3)
  UMP + ATP = UDP + ADP [RHEA:24400]

Sub-pathway: CTP from UDP
Step 2 of 2: CTP synthase (glutamine hydrolyzing) (EC 6.3.4.2). Genes: pyrG (C5469_00120, A0A7X5QAA9)
  UTP + L-glutamine + ATP + H2O = CTP + L-glutamate + ADP + phosphate + 2 H(+) [RHEA:26426]
  L-glutamine + H2O = L-glutamate + NH4(+) [RHEA:15889]
  UTP + NH4(+) + ATP = CTP + ADP + phosphate + 2 H(+) [RHEA:16597]

Pathway: CTP biosynthesis via de novo pathway (pyrimidine metabolism) in Photorhabdus cinerea.
